# Protein processing in endoplasmic reticulum - Perognathus longimembris pacificus (Pacific pocket mouse)
KEGG pathway plop04141
Organism: Perognathus longimembris pacificus (Pacific pocket mouse) (Eukaryotes > Animals > Mammals > Rodents)
Projected from a reference pathway through KEGG orthologs, so not all of it need apply to this organism.
Class: Genetic Information Processing > Folding, sorting and degradation

Interactions and regulation (reference wiring, genes placed by orthology):
* Key: -> activation, -| inhibition, => induced expression, =| repressed expression, --- binding, -+- dissociation, ..> indirect effect, -/- lost interaction, ... state change.
* Sec13/Sec31b/Sec31a --- Sec23b group (Sec23b, Sec23a, Sec24b, Sec24d, Sec24a, Sec24c); Sar1b/Sar1a
* Preb -> Sar1b/Sar1a
* Ero1a/Ero1b -> P4hb group (P4hb, Pdia4, Pdia6, Erp29, Txndc5)
* Bcap31 --- the complex of Ssr1 group (Ssr1, Ssr2, Ssr4, 125363416 [SSR2]) + Sec61a1 group (Sec61a1, Sec61a2, Sec61b, Sec61g)
* Svip -| Ubxn4 group (Ubxn4, Ubxn1, Ubxn2a, Ubxn6, Ubxn8, Nsfl1c, 125366161 [UBXN1_4], 125339313 [UBXN2A]); Nploc4
* Svip --- Vcp
* Ubxn4 group --- Vcp
* Nploc4 --- Vcp; Ufd1
* Eif2ak3 phosphorylates Eif2s1
* Eif2ak3 -> Nfe2l2
* Eif2s1 -> Atf4
* Atf4 -> Ddit3; Ppp1r15a
* Ppp1r15a -| Eif2s1 (dephosphorylation)
* Ddit3 -| Bcl2
* Nfe2l2 -> Ddit3
* Wfs1 -| Atf6/Atf6b
* Atf6/Atf6b -> Ddit3
* Ern1 -> Traf2; Xbp1
* Traf2 -> Map3k5
* Map3k5 -> Map2k7
* Map2k7 -> Mapk9/Mapk8/Mapk10
* Xbp1 -> Ddit3
* Bcl2 -| Bax/Bak1
* Bax/Bak1 -> Capn1/Capn2

Genes:
* Ost4 (125356652): dolichyl-diphosphooligosaccharide---protein glycosyltransferase subunit 4 [K00730]
* 125356934: dolichyl-diphosphooligosaccharide---protein glycosyltransferase subunit 4 [K00730]
* Mogs (125356370): mannosyl-oligosaccharide glucosidase [K01228; EC 3.2.1.106]
* Man1c1 (125354743): mannosyl-oligosaccharide alpha-1,2-mannosidase [K01230; EC 3.2.1.113]
* Man1a2 (125355470): mannosyl-oligosaccharide alpha-1,2-mannosidase [K01230; EC 3.2.1.113]
* Man1a1 (125357236): mannosyl-oligosaccharide alpha-1,2-mannosidase [K01230; EC 3.2.1.113]
* Capn1 (125361658): calpain-1 catalytic subunit [K01367; EC 3.4.22.52]
* Ngly1 (125358667): peptide-N4-(N-acetyl-beta-glucosaminyl)asparagine amidase [K01456; EC 3.5.1.52]
* Bax (125338870): apoptosis regulator BAX [K02159]
* Bcl2 (125363906): apoptosis regulator Bcl-2 isoform X1 [K02161]
* Skp1 (125342178): S-phase kinase-associated protein 1 [K03094]
* 125343435: S-phase kinase-associated protein 1-like [K03094]
* 125344038: S-phase kinase-associated protein 1-like [K03094]
* 125348989: S-phase kinase-associated protein 1-like [K03094]
* 125350017: S-phase kinase-associated protein 1-like [K03094]
* 125351850: S-phase kinase-associated protein 1-like [K03094]
* 125352329: S-phase kinase-associated protein 1-like [K03094]
* 125360740: S-phase kinase-associated protein 1-like [K03094]
* 125362013: S-phase kinase-associated protein 1-like [K03094]
* Traf2 (125351527): TNF receptor-associated factor 2 [K03173; EC 2.3.2.27]
* Eif2s1 (125363221): eukaryotic translation initiation factor 2 subunit 1 [K03237]
* Hspa8 (125349671): heat shock cognate 71 kDa protein [K03283]
* 125352770: heat shock 70 kDa protein 1B-like [K03283]
* 125352771: heat shock 70 kDa protein 1B-like [K03283]
* 125352772: heat shock 70 kDa protein 1-like [K03283]
* Cul1 (125347275): cullin-1 [K03347]
* Capn2 (125360104): calpain-2 catalytic subunit [K03853; EC 3.4.22.53]
* 125350718: E3 ubiquitin-protein ligase RBX1-like [K03868; EC 2.3.2.32]
* Rbx1 (125358037): E3 ubiquitin-protein ligase RBX1 [K03868; EC 2.3.2.32]
* Hsp90ab1 (125352537): heat shock protein HSP 90-beta [K04079]
* Hsp90aa1 (125363295): LOW QUALITY PROTEIN: heat shock protein HSP 90-alpha [K04079]
* Atf4 (125358158): cyclic AMP-dependent transcription factor ATF-4 [K04374]
* Map3k5 (125357320): mitogen-activated protein kinase kinase kinase 5 isoform X1 [K04426; EC 2.7.11.25]
* Map2k7 (125348683): dual specificity mitogen-activated protein kinase kinase 7 isoform X1 [K04431; EC 2.7.12.2]
* Mapk9 (125341845): mitogen-activated protein kinase 9 isoform X1 [K04440; EC 2.7.11.24]
* Mapk8 (125346549): mitogen-activated protein kinase 8 isoform X1 [K04440; EC 2.7.11.24]
* Mapk10 (125364712): mitogen-activated protein kinase 10 isoform X1 [K04440; EC 2.7.11.24]
* Ddit3 (125362282): DNA damage-inducible transcript 3 protein [K04452]
* Ubqln1 (125339884): ubiquilin [K04523]
* 125341613: ubiquilin [K04523]
* Ubqln2 (125343789): ubiquilin [K04523]
* Ubqln4 (125359328): ubiquilin [K04523]
* 125362140: ubiquilin [K04523]
* Ube2j2 (125354454): ubiquitin-conjugating enzyme E2 J2 [K04554; EC 2.3.2.23]
* Ube2g2 (125351399): ubiquitin-conjugating enzyme E2 G2 [K04555; EC 2.3.2.23]
* Prkn (125357474): E3 ubiquitin-protein ligase parkin [K04556; EC 2.3.2.31]
* Ssr4 (125343463): translocon-associated protein subunit delta [K04571]
* Ganab (125361137): mannosyl-oligosaccharide alpha-1,3-glucosidase [K05546; EC 3.2.1.207]
* Nfe2l2 (125350523): nuclear factor erythroid 2-related factor 2 isoform X1 [K05638]
* Ube2d2 (125339849): ubiquitin-conjugating enzyme E2 D2 [K06689; EC 2.3.2.23]
* Ube2d3 (125341636): ubiquitin-conjugating enzyme E2 D3 [K06689; EC 2.3.2.23]
* 125343035: ubiquitin-conjugating enzyme E2 2-like [K06689; EC 2.3.2.23]
* 125343512: ubiquitin-conjugating enzyme E2 D4-like isoform X1 [K06689; EC 2.3.2.23]
* Ube2d1 (125346335): ubiquitin-conjugating enzyme E2 D1 [K06689; EC 2.3.2.23]
* Ube2d4 (125346606): ubiquitin-conjugating enzyme E2 D4 isoform X1 [K06689; EC 2.3.2.23]
* 125363014: ubiquitin-conjugating enzyme E2 D4-like [K06689; EC 2.3.2.23]
* 125365579: ubiquitin-conjugating enzyme E2 D3-like [K06689; EC 2.3.2.23]
* Stt3a (125349508): dolichyl-diphosphooligosaccharide---protein glycosyltransferase [K07151; EC 2.4.99.18]
* Stt3b (125353130): dolichyl-diphosphooligosaccharide---protein glycosyltransferase [K07151; EC 2.4.99.18]
* Sec61g (125346756): protein transport protein SEC61 subunit gamma and related proteins [K07342]
* Mbtps2 (125343726): S2P endopeptidase [K07765; EC 3.4.24.85]
* Sar1b (125341954): GTP-binding protein SAR1 [K07953; EC 3.6.5.-]
* Sar1a (125346413): GTP-binding protein SAR1 [K07953; EC 3.6.5.-]
* Canx (125342170): calnexin isoform X1 [K08054]
* Pdia3 (125340606): protein disulfide-isomerase A3 [K08056; EC 5.3.4.1]
* Calr (125348828): calreticulin [K08057]
* 125355673: calreticulin-like [K08057]
* Prkcsh (125348744): protein kinase C substrate 80K-H [K08288]
* Mbtps1 (125358128): membrane-bound transcription factor site-1 protease isoform X1 [K08653; EC 3.4.21.112]
* Ern1 (125366243): serine/threonine-protein kinase/endoribonuclease IRE1 isoform X1 [K08852; EC 2.7.11.1, 3.1.26.-]
* Eif2ak3 (125356191): eukaryotic translation initiation factor 2-alpha kinase 3 [K08860; EC 2.7.11.1]
* Xbp1 (125348985): LOW QUALITY PROTEIN: X-box-binding protein 1 [K09027]
* Atf6b (125352747): cyclic AMP-dependent transcription factor ATF-6 beta isoform X1 [K09049]
* Atf6 (125359970): cyclic AMP-dependent transcription factor ATF-6 alpha isoform X1 [K09054]
* Sec61b (125345936): protein transport protein SEC61 subunit beta [K09481]
* Hspa4l (125341481): heat shock 70 kDa protein 4L isoform X1 [K09485]
* Hsph1 (125348371): heat shock protein 105 kDa isoform X1 [K09485]
* Hyou1 (125349635): hypoxia up-regulated protein 1 isoform X1 [K09486]
* Hsp90b1 (125359316): endoplasmin [K09487]
* Hspa5 (125348958): endoplasmic reticulum chaperone BiP [K09490; EC 5.6.1.10]
* 125349950: LOW QUALITY PROTEIN: dnaJ homolog subfamily A member 1-like [K09502]
* 125354324: LOW QUALITY PROTEIN: dnaJ homolog subfamily A member 1-like [K09502]
* Dnaja1 (125363194): dnaJ homolog subfamily A member 1 [K09502]
* Dnaja2 (125358502): dnaJ homolog subfamily A member 2 [K09503]
* Dnajb1 (125348800): dnaJ homolog subfamily B member 1 [K09507]
* Dnajb2 (125350274): dnaJ homolog subfamily B member 2 isoform X1 [K09508]
* Dnajb11 (125351904): dnaJ homolog subfamily B member 11 [K09517]
* Dnajb12 (125346441): dnaJ homolog subfamily B member 12 isoform X1 [K09518]
* Dnajc1 (125367346): dnaJ homolog subfamily C member 1 [K09521]
* Dnajc3 (125348162): dnaJ homolog subfamily C member 3 [K09523]
* Dnajc5 (125353977): dnaJ homolog subfamily C member 5 [K09525]
* Dnajc5g (125356005): LOW QUALITY PROTEIN: dnaJ homolog subfamily C member 5G [K09525]
* Dnajc5b (125360714): dnaJ homolog subfamily C member 5B [K09525]
* Dnajc10 (125350493): dnaJ homolog subfamily C member 10 [K09530; EC 1.8.4.-]
* Sec63 (125357079): translocation protein SEC63 homolog isoform X1 [K09540]
* Cryab (125349573): alpha-crystallin B chain [K09542]
* Bag1 (125352785): BAG family molecular chaperone regulator 1 [K09555]
* Bag2 (125352466): BAG family molecular chaperone regulator 2 isoform X1 [K09556]
* Stub1 (125340600): E3 ubiquitin-protein ligase CHIP [K09561; EC 2.3.2.27]
* Hspbp1 (125368517): hsp70-binding protein 1 isoform X1 [K09562]
* P4hb (125365253): protein disulfide-isomerase [K09580; EC 5.3.4.1]
* Pdia4 (125347290): protein disulfide-isomerase A4 [K09582; EC 5.3.4.1]
* Pdia6 (125356731): protein disulfide-isomerase A6 [K09584; EC 5.3.4.1]
* Erp29 (125347737): endoplasmic reticulum protein 29 [K09586]
* Lman1 (125363966): lectin, mannose-binding 1 [K10080]
* Lman2 (125341969): lectin, mannose-binding 2 [K10082]
* Edem1 (125358770): ER degradation enhancer, mannosidase alpha-like 1 [K10084]
* Edem2 (125353408): ER degradation enhancer, mannosidase alpha-like 2 [K10085]
* Edem3 (125359955): ER degradation enhancer, mannosidase alpha-like 3 [K10086]
* Os9 (125362106): protein OS-9 [K10088]
* Fbxo2 (125354222): F-box only protein 2 isoform X1 [K10099]
* 125354574: F-box only protein 6 isoform X1 [K10100]
* Ube2g1 (125366158): ubiquitin-conjugating enzyme E2 G1 [K10575; EC 2.3.2.23]
* Ube2j1 (125357136): ubiquitin-conjugating enzyme E2 J1 [K10578; EC 2.3.2.23]
* Ube4b (125354556): ubiquitin conjugation factor E4 B isoform X1 [K10597; EC 2.3.2.27]
* Syvn1 (125361443): E3 ubiquitin-protein ligase synoviolin isoform X1 [K10601; EC 2.3.2.27]
* Amfr (125358435): E3 ubiquitin-protein ligase AMFR [K10636; EC 2.3.2.36]
* Marchf6 (125367393): E3 ubiquitin-protein ligase MARCHF6 isoform X1 [K10661; EC 2.3.2.27]
* Rnf185 (125349301): E3 ubiquitin-protein ligase RNF185 isoform X1 [K10666; EC 2.3.2.27]
* Rnf5 (125352743): E3 ubiquitin-protein ligase RNF5 [K10666; EC 2.3.2.27]
* Rad23b (125346210): UV excision repair protein RAD23 [K10839]
* Rad23a (125348830): UV excision repair protein RAD23 [K10839]
* 125356797: UV excision repair protein RAD23 [K10839]
* Ero1a (125363107): ERO1-like protein alpha [K10950; EC 1.8.4.-]
* Sec61a1 (125358869): protein transport protein SEC61 subunit alpha [K10956]
* Sec61a2 (125367097): protein transport protein SEC61 subunit alpha [K10956]
* Ero1b (125366825): ERO1-like protein beta [K10976; EC 1.8.4.-]
* Derl1 (125360977): Derlin-1 [K11519]
* Uggt2 (125348161): UDP-glucose:glycoprotein glucosyltransferase [K11718; EC 2.4.1.-]
* Uggt1 (125350798): UDP-glucose:glycoprotein glucosyltransferase [K11718; EC 2.4.1.-]
* Atxn3 (125363143): ataxin-3 isoform X1 [K11863; EC 3.4.22.-]
* Sec62 (125351993): translocation protein SEC62 [K12275]
* Rpn1 (125358873): dolichyl-diphosphooligosaccharide---protein glycosyltransferase subunit 1 (ribophorin I) [K12666]
* Rpn2 (125353437): dolichyl-diphosphooligosaccharide---protein glycosyltransferase subunit 2 (ribophorin II) [K12667]
* Dad1 (125363201): dolichyl-diphosphooligosaccharide---protein glycosyltransferase subunit DAD1/OST2 [K12668]
* Ddost (125354672): dolichyl-diphosphooligosaccharide---protein glycosyltransferase subunit DDOST/WBP1 [K12670]
* Ssr1 (125353089): translocon-associated protein subunit alpha [K13249]
* Ssr2 (125359014): translocon-associated protein subunit beta [K13250]
* 125363416: translocon-associated protein subunit beta [K13250]
* Vcp (125367335): transitional endoplasmic reticulum ATPase [K13525]
* Yod1 (125359317): ubiquitin thioesterase OTU1 [K13719; EC 3.1.2.-]
* Txndc5 (125353048): thioredoxin domain-containing protein 5 isoform X1 [K13984; EC 5.3.4.1]
* Derl3 (125349437): Derlin-2/3 [K13989]
* Derl2 (125365168): Derlin-2/3 [K13989]
* Ckap4 (125359137): cytoskeleton-associated protein 4 [K13999]
* Rrbp1 (125353227): ribosome-binding protein 1 [K14000]
* Sil1 (125340188): nucleotide exchange factor SIL1 isoform X1 [K14001]
* Preb (125356647): prolactin regulatory element-binding protein [K14003]
* Sec13 (125358793): protein SEC13 homolog [K14004]
* Sec31b (125346154): protein transport protein SEC31 [K14005]
* Sec31a (125364848): protein transport protein SEC31 [K14005]
* Sec23b (125353216): protein transport protein SEC23 [K14006]
* Sec23a (125363354): protein transport protein SEC23 [K14006]
* Sec24b (125341307): protein transport protein SEC24 [K14007]
* Sec24d (125341686): protein transport protein SEC24 [K14007]
* Sec24a (125341952): protein transport protein SEC24 [K14007]
* Sec24c (125346467): protein transport protein SEC24 [K14007]
* Erlec1 (125356454): endoplasmic reticulum lectin 1 [K14008]
* Bcap31 (125343710): B-cell receptor-associated protein 31 [K14009]
* Tram1l1 (125341635): translocating chain-associated membrane protein 1 [K14010]
* Tram1 (125360524): translocating chain-associated membrane protein 1 [K14010]
* Ubxn6 (125348601): UBX domain-containing protein 6 [K14011]
* Nsfl1c (125353331): UBX domain-containing protein 1 [K14012]
* Svip (125362157): small VCP/p97-interacting protein [K14014]
* Nploc4 (125366216): nuclear protein localization protein 4 homolog [K14015]
* Ufd1 (125349372): ubiquitin recognition factor in ER-associated degradation protein 1 isoform X1 [K14016]
* Plaa (125361148): phospholipase A-2-activating protein [K14018]
* Ppp1r15a (125338851): protein phosphatase 1 regulatory subunit 15A [K14019]
* Wfs1 (125364767): wolfamin [K14020]
* Bak1 (125352692): bcl-2 homologous antagonist/killer [K14021]
* Selenos (125368005): selenoprotein S [K14025]
* Sel1l2 (125353243): SEL1 protein [K14026]
* Sel1l (125362869): SEL1 protein [K14026]
* Herpud1 (125358416): homocysteine-responsive endoplasmic reticulum-resident ubiquitin-like domain member 1 protein [K14027]
* Tusc3 (125339343): dolichyl-diphosphooligosaccharide---protein glycosyltransferase subunit MAGT1/TUSC3 [K19478]
* Magt1 (125343636): dolichyl-diphosphooligosaccharide---protein glycosyltransferase subunit MAGT1/TUSC3 [K19478]
* 125345282: endoplasmic reticulum Man9GlcNAc2 1,2-alpha-mannosidase [K23741; EC 3.2.1.209]
* Man1b1 (125351632): endoplasmic reticulum Man9GlcNAc2 1,2-alpha-mannosidase [K23741; EC 3.2.1.209]
* Ubxn4 (125350889): UBX domain-containing protein 1/4 [K24348]
* Ubxn1 (125362082): UBX domain-containing protein 1/4 [K24348]
* 125366161: UBX domain-containing protein 1/4 [K24348]
* 125339313: UBX domain-containing protein 2A [K24349]
* Ubxn2a (125356695): UBX domain-containing protein 2A [K24349]
* Ubxn8 (125339407): UBX domain-containing protein 8 [K24351]
* Ostc (125341545): oligosaccharyltransferase complex subunit OSTC [K26501]
* 125343540: oligosaccharyltransferase complex subunit OSTC [K26501]
* Tmem258 (125362344): transmembrane protein 258 [K26502]
* Krtcap2 (125359895): dolichyl-diphosphooligosaccharide--protein glycosyltransferase subunit KCP2 [K28202]
